EMBL GEMs Fabibacter pacificus CGMCC 1 12402: Cell Envelope Biosynthesis
Organism: Fabibacter pacificus CGMCC 1 12402
114 reactions and 37 genes.
The model file names no subsystems; reactions are grouped by the subsystem or pathway that their identifiers have in BiGG, VMH, KEGG or MetaCyc, so a group may be only a fragment of its pathway.

1. 3-oxoacyl-[acyl-carrier-protein] reductase (n-C4:0), EC 1.1.1.100
   Acetoacetyl-ACP + H+ + NADPH <=> (3R)-3-Hydroxyacyl-[acyl-carrier protein] + NADP+  (cytosol)
   Genes: fabG [WP_090256333_1] or BMW98_RS00970 [WP_090256523_1] or BMW98_RS03565 [WP_090257007_1] or BMW98_RS09670 [WP_090258382_1] or BMW98_RS15610 [WP_090259623_1]

2. 3-hydroxyacyl-[acyl-carrier-protein] dehydratase (n-C4:0), EC 4.2.1.58
   (3R)-3-Hydroxyacyl-[acyl-carrier protein] => But-2-enoyl-[acyl-carrier protein] + H2O  (cytosol)

3. Enoyl-[acyl-carrier-protein] reductase (NADH) (n-C4:0), EC 2.3.1.-
   But-2-enoyl-[acyl-carrier protein] + H+ + NADH => Butyryl-ACP (n-C4:0ACP) + NAD+  (cytosol)
   Genes: BMW98_RS15255 [WP_090260148_1]

4. 3-oxoacyl-[acyl-carrier-protein] synthase (n-C6:0), EC 2.3.1.86
   Butyryl-ACP (n-C4:0ACP) + H+ + Malonyl-[acyl-carrier protein] => 3-Oxohexanoyl-[acyl-carrier protein] + Acyl carrier protein + CO2  (cytosol)
   Genes: BMW98_RS13860 [WP_090259174_1] or fabF [WP_090260112_1] or BMW98_RS17605 [WP_090260347_1]

5. 3-oxoacyl-[acyl-carrier-protein] reductase (n-C6:0), EC 2.3.1.86
   3-Oxohexanoyl-[acyl-carrier protein] + H+ + NADPH <=> (R)-3-Hydroxyhexanoyl-[acyl-carrier protein] + NADP+  (cytosol)
   Genes: fabG [WP_090256333_1] or BMW98_RS00970 [WP_090256523_1] or BMW98_RS03565 [WP_090257007_1] or BMW98_RS09670 [WP_090258382_1] or BMW98_RS15610 [WP_090259623_1]

6. 3-hydroxyacyl-[acyl-carrier-protein] dehydratase (n-C6:0), EC 4.2.1.59
   (R)-3-Hydroxyhexanoyl-[acyl-carrier protein] => H2O + Trans-Hex-2-enoyl-[acyl-carrier protein]  (cytosol)

7. Enoyl-[acyl-carrier-protein] reductase (NADH) (n-C6:0), EC 2.3.1.-
   H+ + NADH + Trans-Hex-2-enoyl-[acyl-carrier protein] => Hexanoyl-ACP (n-C6:0ACP) + NAD+  (cytosol)
   Genes: BMW98_RS15255 [WP_090260148_1]

8. 3-oxoacyl-[acyl-carrier-protein] synthase (n-C8:0), EC 2.3.1.86
   H+ + Hexanoyl-ACP (n-C6:0ACP) + Malonyl-[acyl-carrier protein] => 3-Oxooctanoyl-[acyl-carrier protein] + Acyl carrier protein + CO2  (cytosol)
   Genes: BMW98_RS13860 [WP_090259174_1] or fabF [WP_090260112_1] or BMW98_RS17605 [WP_090260347_1]

9. 3-oxoacyl-[acyl-carrier-protein] reductase (n-C8:0), EC 2.3.1.86
   3-Oxooctanoyl-[acyl-carrier protein] + H+ + NADPH <=> (R)-3-Hydroxyoctanoyl-[acyl-carrier protein] + NADP+  (cytosol)
   Genes: fabG [WP_090256333_1] or BMW98_RS00970 [WP_090256523_1] or BMW98_RS03565 [WP_090257007_1] or BMW98_RS09670 [WP_090258382_1] or BMW98_RS15610 [WP_090259623_1]

10. 3-hydroxyacyl-[acyl-carrier-protein] dehydratase (n-C8:0), EC 4.2.1.59
   (R)-3-Hydroxyoctanoyl-[acyl-carrier protein] => H2O + Trans-Oct-2-enoyl-[acyl-carrier protein]  (cytosol)

11. Enoyl-[acyl-carrier-protein] reductase (NADH) (n-C8:0), EC 2.3.1.-
   H+ + NADH + Trans-Oct-2-enoyl-[acyl-carrier protein] => NAD+ + Octanoyl-ACP (n-C8:0ACP)  (cytosol)
   Genes: BMW98_RS15255 [WP_090260148_1]

12. 3-oxoacyl-[acyl-carrier-protein] synthase (n-C10:0), EC 2.3.1.86
   H+ + Malonyl-[acyl-carrier protein] + Octanoyl-ACP (n-C8:0ACP) => 3-Oxodecanoyl-[acyl-carrier protein] + Acyl carrier protein + CO2  (cytosol)
   Genes: BMW98_RS13860 [WP_090259174_1] or fabF [WP_090260112_1] or BMW98_RS17605 [WP_090260347_1]

13. 3-oxoacyl-[acyl-carrier-protein] reductase (n-C10:0), EC 2.3.1.86
   3-Oxodecanoyl-[acyl-carrier protein] + H+ + NADPH <=> (R)-3-Hydroxydecanoyl-[acyl-carrier protein] + NADP+  (cytosol)
   Genes: fabG [WP_090256333_1] or BMW98_RS00970 [WP_090256523_1] or BMW98_RS03565 [WP_090257007_1] or BMW98_RS09670 [WP_090258382_1] or BMW98_RS15610 [WP_090259623_1]

14. 3-hydroxyacyl-[acyl-carrier-protein] dehydratase (n-C10:0), EC 4.2.1.59
   (R)-3-Hydroxydecanoyl-[acyl-carrier protein] => H2O + Trans-Dec-2-enoyl-[acyl-carrier protein]  (cytosol)

15. Enoyl-[acyl-carrier-protein] reductase (NADH) (n-C10:0), EC 2.3.1.-
   H+ + NADH + Trans-Dec-2-enoyl-[acyl-carrier protein] => Decanoyl-ACP (n-C10:0ACP) + NAD+  (cytosol)
   Genes: BMW98_RS15255 [WP_090260148_1]

16. 3-oxoacyl-[acyl-carrier-protein] synthase (n-C12:0), EC 2.3.1.86
   Decanoyl-ACP (n-C10:0ACP) + H+ + Malonyl-[acyl-carrier protein] => 3-Oxododecanoyl-[acyl-carrier protein] + Acyl carrier protein + CO2  (cytosol)
   Genes: BMW98_RS13860 [WP_090259174_1] or fabF [WP_090260112_1] or BMW98_RS17605 [WP_090260347_1]

17. 3-oxoacyl-[acyl-carrier-protein] reductase (n-C12:0), EC 2.3.1.86
   3-Oxododecanoyl-[acyl-carrier protein] + H+ + NADPH <=> (R)-3-Hydroxydodecanoyl-[acyl-carrier protein] + NADP+  (cytosol)
   Genes: fabG [WP_090256333_1] or BMW98_RS00970 [WP_090256523_1] or BMW98_RS03565 [WP_090257007_1] or BMW98_RS09670 [WP_090258382_1] or BMW98_RS15610 [WP_090259623_1]

18. 3-hydroxyacyl-[acyl-carrier-protein] dehydratase (n-C12:0), EC 4.2.1.59
   (R)-3-Hydroxydodecanoyl-[acyl-carrier protein] => H2O + Trans-Dodec-2-enoyl-[acyl-carrier protein]  (cytosol)

19. Enoyl-[acyl-carrier-protein] reductase (NADH) (n-C12:0), EC 2.3.1.-
   H+ + NADH + Trans-Dodec-2-enoyl-[acyl-carrier protein] => Dodecanoyl-ACP (n-C12:0ACP) + NAD+  (cytosol)
   Genes: BMW98_RS15255 [WP_090260148_1]

20. 3-oxoacyl-[acyl-carrier-protein] synthase (n-C14:0), EC 2.3.1.86
   Dodecanoyl-ACP (n-C12:0ACP) + H+ + Malonyl-[acyl-carrier protein] => 3-Oxotetradecanoyl-[acyl-carrier protein] + Acyl carrier protein + CO2  (cytosol)
   Genes: BMW98_RS13860 [WP_090259174_1] or fabF [WP_090260112_1] or BMW98_RS17605 [WP_090260347_1]

21. 3-oxoacyl-[acyl-carrier-protein] reductase (n-C14:0), EC 2.3.1.86
   3-Oxotetradecanoyl-[acyl-carrier protein] + H+ + NADPH <=> (R)-3-Hydroxytetradecanoyl-[acyl-carrier protein] + NADP+  (cytosol)
   Genes: fabG [WP_090256333_1] or BMW98_RS00970 [WP_090256523_1] or BMW98_RS03565 [WP_090257007_1] or BMW98_RS09670 [WP_090258382_1] or BMW98_RS15610 [WP_090259623_1]

22. 3-hydroxyacyl-[acyl-carrier-protein] dehydratase (n-C14:0), EC 4.2.1.59
   (R)-3-Hydroxytetradecanoyl-[acyl-carrier protein] => H2O + Trans-Tetradec-2-enoyl-[acyl-carrier protein]  (cytosol)

23. Enoyl-[acyl-carrier-protein] reductase (NADH) (n-C14:0), EC 2.3.1.-
   H+ + NADH + Trans-Tetradec-2-enoyl-[acyl-carrier protein] => Myristoyl-ACP (n-C14:0ACP) + NAD+  (cytosol)
   Genes: BMW98_RS15255 [WP_090260148_1]

24. 3-oxoacyl-[acyl-carrier-protein] synthase (n-C16:0), EC 2.3.1.86
   H+ + Malonyl-[acyl-carrier protein] + Myristoyl-ACP (n-C14:0ACP) => 3-Oxohexadecanoyl-[acyl-carrier protein] + Acyl carrier protein + CO2  (cytosol)
   Genes: BMW98_RS13860 [WP_090259174_1] or fabF [WP_090260112_1] or BMW98_RS17605 [WP_090260347_1]

25. 3-oxoacyl-[acyl-carrier-protein] reductase (n-C16:0), EC 2.3.1.86
   3-Oxohexadecanoyl-[acyl-carrier protein] + H+ + NADPH <=> R-3-hydroxypalmitoyl-[acyl-carrier protein] + NADP+  (cytosol)
   Genes: fabG [WP_090256333_1] or BMW98_RS00970 [WP_090256523_1] or BMW98_RS03565 [WP_090257007_1] or BMW98_RS09670 [WP_090258382_1] or BMW98_RS15610 [WP_090259623_1]

26. 3-hydroxyacyl-[acyl-carrier-protein] dehydratase (n-C16:0), EC 4.2.1.59
   R-3-hydroxypalmitoyl-[acyl-carrier protein] => H2O + Trans-Hexadec-2-enoyl-[acyl-carrier protein]  (cytosol)

27. Enoyl-[acyl-carrier-protein] reductase (NADH) (n-C16:0), EC 1.3.1.9
   H+ + NADH + Trans-Hexadec-2-enoyl-[acyl-carrier protein] => NAD+ + Palmitoyl-ACP (n-C16:0ACP)  (cytosol)
   Genes: BMW98_RS15255 [WP_090260148_1]

28. 3-oxoacyl-[acyl-carrier-protein] synthase (n-C18:0), EC 2.3.1.41
   H+ + Malonyl-[acyl-carrier protein] + Palmitoyl-ACP (n-C16:0ACP) => 3-Oxooctadecanoyl-[acyl-carrier protein] + Acyl carrier protein + CO2  (cytosol)
   Genes: BMW98_RS13860 [WP_090259174_1] or fabF [WP_090260112_1] or BMW98_RS17605 [WP_090260347_1]

29. 3-oxoacyl-[acyl-carrier-protein] reductase (n-C18:0), EC 1.1.1.100
   3-Oxooctadecanoyl-[acyl-carrier protein] + H+ + NADPH <=> (R)-3-Hydroxyoctadecanoyl-[acyl-carrier protein] + NADP+  (cytosol)
   Genes: fabG [WP_090256333_1] or BMW98_RS00970 [WP_090256523_1] or BMW98_RS03565 [WP_090257007_1] or BMW98_RS09670 [WP_090258382_1] or BMW98_RS15610 [WP_090259623_1]

30. 3-hydroxyacyl-[acyl-carrier-protein] dehydratase (n-C18:0), EC 4.2.1.61
   (R)-3-Hydroxyoctadecanoyl-[acyl-carrier protein] => H2O + Trans-octadec-2-enoyl-[acyl-carrier protein]  (cytosol)

31. Enoyl-[acyl-carrier-protein] reductase (NADH) (n-C18:0), EC 1.3.1.9
   H+ + NADH + Trans-octadec-2-enoyl-[acyl-carrier protein] => NAD+ + Octadecanoyl-ACP (n-C18:0ACP)  (cytosol)
   Genes: BMW98_RS15255 [WP_090260148_1]

32. Enoyl-[acyl-carrier-protein] reductase (NADPH) (n-C18:0), EC 1.3.1.10
   H+ + NADPH + Trans-octadec-2-enoyl-[acyl-carrier protein] => NADP+ + Octadecanoyl-ACP (n-C18:0ACP)  (cytosol)
   Genes: BMW98_RS15255 [WP_090260148_1]

33. Acyl-[acyl-carrier-protein] synthetase (n-C14:0), EC 6.2.1.20
   Acyl carrier protein + ATP + Tetradecanoate (n-C14:0) => AMP + Myristoyl-ACP (n-C14:0ACP) + Diphosphate  (cytosol)

34. Fatty-acyl-ACP hydrolase, EC 3.1.2.14
   H2O + Myristoyl-ACP (n-C14:0ACP) => Acyl carrier protein + H+ + Tetradecanoate (n-C14:0)  (cytosol)
   Genes: BMW98_RS00550 [WP_090256440_1]

35. Acyl-[acyl-carrier-protein] synthetase  (n-C16:1)
   Acyl carrier protein + ATP + Hexadecenoate (n-C16:1) => AMP + Cis-hexadec-9-enoyl-[acyl-carrier protein] (n-C16:1) + Diphosphate  (cytosol)

36. 3-oxoacyl-[acyl-carrier-protein] synthase (n-C18:1), EC 2.3.1.179
   H+ + Cis-hexadec-9-enoyl-[acyl-carrier protein] (n-C16:1) + Malonyl-[acyl-carrier protein] => 3-oxo-cis-vacc-11-enoyl-[acyl-carrier protein] + Acyl carrier protein + CO2  (cytosol)
   Genes: BMW98_RS13860 [WP_090259174_1] or fabF [WP_090260112_1] or BMW98_RS17605 [WP_090260347_1]

37. 3-oxoacyl-[acyl-carrier-protein] reductase (n-C18:1), EC 1.1.1.100
   3-oxo-cis-vacc-11-enoyl-[acyl-carrier protein] + H+ + NADPH => (R)-3-hydroxy-cis-vacc-11-enoyl-[acyl-carrier protein] + NADP+  (cytosol)
   Genes: fabG [WP_090256333_1] or BMW98_RS00970 [WP_090256523_1] or BMW98_RS03565 [WP_090257007_1] or BMW98_RS09670 [WP_090258382_1] or BMW98_RS15610 [WP_090259623_1]

38. 3-hydroxyacyl-[acyl-carrier-protein] dehydratase (n-C18:1), EC 4.2.1.61
   (R)-3-hydroxy-cis-vacc-11-enoyl-[acyl-carrier protein] => H2O + Trans-3-cis-11-vacceoyl-[acyl-carrier protein]  (cytosol)

39. Enoyl-[acyl-carrier-protein] reductase (NADH) (n-C18:1), EC 1.3.1.9
   H+ + NADH + Trans-3-cis-11-vacceoyl-[acyl-carrier protein] => NAD+ + Cis-octadec-11-enoyl-[acyl-carrier protein] (n-C18:1)  (cytosol)
   Genes: BMW98_RS15255 [WP_090260148_1]

40. Enoyl-[acyl-carrier-protein] reductase (NADPH) (n-C18:1), EC 1.3.1.10
   H+ + NADPH + Trans-3-cis-11-vacceoyl-[acyl-carrier protein] => NADP+ + Cis-octadec-11-enoyl-[acyl-carrier protein] (n-C18:1)  (cytosol)
   Genes: BMW98_RS15255 [WP_090260148_1]

41. Acyl-[acyl-carrier-protein] synthetase  (n-C10:0), EC 6.2.1.20
   Acyl carrier protein + ATP + Decanoate (n-C10:0) => AMP + Decanoyl-ACP (n-C10:0ACP) + Diphosphate  (cytosol)

42. Fatty-acyl-ACP hydrolase, EC 3.1.2.21
   Decanoyl-ACP (n-C10:0ACP) + H2O => Acyl carrier protein + Decanoate (n-C10:0) + H+  (cytosol)
   Genes: BMW98_RS00550 [WP_090256440_1]

43. Acyl-[acyl-carrier-protein] synthetase  (n-C8:0), EC 6.2.1.
   Acyl carrier protein + ATP + Octanoate (n-C8:0) => AMP + Octanoyl-ACP (n-C8:0ACP) + Diphosphate  (cytosol)

44. Fatty-acyl-ACP hydrolase, EC 3.1.2.21
   H2O + Octanoyl-ACP (n-C8:0ACP) => Acyl carrier protein + H+ + Octanoate (n-C8:0)  (cytosol)
   Genes: BMW98_RS00550 [WP_090256440_1]

45. Fatty-acyl-ACP hydrolase, EC 3.1.2.14
   H2O + Cis-hexadec-9-enoyl-[acyl-carrier protein] (n-C16:1) => Acyl carrier protein + H+ + Hexadecenoate (n-C16:1)  (cytosol)
   Genes: BMW98_RS00550 [WP_090256440_1]

46. Fatty-acyl-ACP hydrolase, EC 3.1.2.14
   H2O + Palmitoyl-ACP (n-C16:0ACP) => Acyl carrier protein + H+ + Hexadecanoate (n-C16:0)  (cytosol)
   Genes: BMW98_RS00550 [WP_090256440_1]

47. Enoyl-[acyl-carrier-protein] reductase (NADPH) (n-C16:0), EC 1.3.1.10
   H+ + NADPH + Trans-Hexadec-2-enoyl-[acyl-carrier protein] => NADP+ + Palmitoyl-ACP (n-C16:0ACP)  (cytosol)
   Genes: BMW98_RS15255 [WP_090260148_1]

48. Enoyl-[acyl-carrier-protein] reductase (NADPH) (n-C14:0), EC 2.3.1.86
   H+ + NADPH + Trans-Tetradec-2-enoyl-[acyl-carrier protein] => Myristoyl-ACP (n-C14:0ACP) + NADP+  (cytosol)
   Genes: BMW98_RS15255 [WP_090260148_1]

49. Enoyl-[acyl-carrier-protein] reductase (NADPH) (n-C12:0), EC 2.3.1.86
   H+ + NADPH + Trans-Dodec-2-enoyl-[acyl-carrier protein] => Dodecanoyl-ACP (n-C12:0ACP) + NADP+  (cytosol)
   Genes: BMW98_RS15255 [WP_090260148_1]

50. Enoyl-[acyl-carrier-protein] reductase (NADPH) (n-C10:0), EC 2.3.1.86
   H+ + NADPH + Trans-Dec-2-enoyl-[acyl-carrier protein] => Decanoyl-ACP (n-C10:0ACP) + NADP+  (cytosol)
   Genes: BMW98_RS15255 [WP_090260148_1]

51. Trans-2-decenoyl-ACP isomerase
   Trans-Dec-2-enoyl-[acyl-carrier protein] <=> Cis-dec-3-enoyl-[acyl-carrier protein] (n-C10:1)  (cytosol)

52. 3-oxoacyl-[acyl-carrier-protein] synthase (n-C12:1), EC 2.3.1.41
   Cis-dec-3-enoyl-[acyl-carrier protein] (n-C10:1) + H+ + Malonyl-[acyl-carrier protein] => 3-oxo-cis-dodec-5-enoyl-[acyl-carrier protein] + Acyl carrier protein + CO2  (cytosol)
   Genes: BMW98_RS13860 [WP_090259174_1] or fabF [WP_090260112_1] or BMW98_RS17605 [WP_090260347_1]

53. 3-oxoacyl-[acyl-carrier-protein] reductase (n-C12:1), EC 1.1.1.100
   3-oxo-cis-dodec-5-enoyl-[acyl-carrier protein] + H+ + NADPH => (R)-3-hydroxy-cis-dodec-5-enoyl-[acyl-carrier protein] + NADP+  (cytosol)
   Genes: fabG [WP_090256333_1] or BMW98_RS00970 [WP_090256523_1] or BMW98_RS03565 [WP_090257007_1] or BMW98_RS09670 [WP_090258382_1] or BMW98_RS15610 [WP_090259623_1]

54. 3-hydroxyacyl-[acyl-carrier-protein] dehydratase (n-C12:1), EC 4.2.1.61
   (R)-3-hydroxy-cis-dodec-5-enoyl-[acyl-carrier protein] => H2O + Trans-3-cis-5-dodecenoyl-[acyl-carrier protein]  (cytosol)

55. Enoyl-[acyl-carrier-protein] reductase (NADH) (n-C12:1), EC 1.3.1.9
   H+ + NADH + Trans-3-cis-5-dodecenoyl-[acyl-carrier protein] => Cis-dodec-5-enoyl-[acyl-carrier protein] (n-C12:1) + NAD+  (cytosol)
   Genes: BMW98_RS15255 [WP_090260148_1]

56. 3-oxoacyl-[acyl-carrier-protein] synthase (n-C14:1), EC 2.3.1.41
   Cis-dodec-5-enoyl-[acyl-carrier protein] (n-C12:1) + H+ + Malonyl-[acyl-carrier protein] => 3-oxo-cis-myristol-7-eoyl-[acyl-carrier protein] + Acyl carrier protein + CO2  (cytosol)
   Genes: BMW98_RS13860 [WP_090259174_1] or fabF [WP_090260112_1] or BMW98_RS17605 [WP_090260347_1]

57. 3-oxoacyl-[acyl-carrier-protein] reductase (n-C14:1), EC 1.1.1.100
   3-oxo-cis-myristol-7-eoyl-[acyl-carrier protein] + H+ + NADPH => (R)-3-hydroxy-cis-myristol-7-eoyl-[acyl-carrier protein] + NADP+  (cytosol)
   Genes: fabG [WP_090256333_1] or BMW98_RS00970 [WP_090256523_1] or BMW98_RS03565 [WP_090257007_1] or BMW98_RS09670 [WP_090258382_1] or BMW98_RS15610 [WP_090259623_1]

58. 3-hydroxyacyl-[acyl-carrier-protein] dehydratase (n-C14:1), EC 4.2.1.61
   (R)-3-hydroxy-cis-myristol-7-eoyl-[acyl-carrier protein] => H2O + Trans-3-cis-7-myristoleoyl-[acyl-carrier protein]  (cytosol)

59. Enoyl-[acyl-carrier-protein] reductase (NADH) (n-C14:1), EC 1.3.1.9
   H+ + NADH + Trans-3-cis-7-myristoleoyl-[acyl-carrier protein] => NAD+ + Cis-tetradec-7-enoyl-[acyl-carrier protein] (n-C14:1)  (cytosol)
   Genes: BMW98_RS15255 [WP_090260148_1]

60. 3-oxoacyl-[acyl-carrier-protein] synthase (n-C16:1), EC 2.3.1.41
   H+ + Malonyl-[acyl-carrier protein] + Cis-tetradec-7-enoyl-[acyl-carrier protein] (n-C14:1) => 3-oxo-cis-palm-9-eoyl-[acyl-carrier protein] + Acyl carrier protein + CO2  (cytosol)
   Genes: BMW98_RS13860 [WP_090259174_1] or fabF [WP_090260112_1] or BMW98_RS17605 [WP_090260347_1]

61. 3-oxoacyl-[acyl-carrier-protein] reductase (n-C16:1), EC 1.1.1.100
   3-oxo-cis-palm-9-eoyl-[acyl-carrier protein] + H+ + NADPH => (R)-3-hydroxy-cis-palm-9-eoyl-[acyl-carrier protein] + NADP+  (cytosol)
   Genes: fabG [WP_090256333_1] or BMW98_RS00970 [WP_090256523_1] or BMW98_RS03565 [WP_090257007_1] or BMW98_RS09670 [WP_090258382_1] or BMW98_RS15610 [WP_090259623_1]

62. 3-hydroxyacyl-[acyl-carrier-protein] dehydratase (n-C16:1), EC 4.2.1.61
   (R)-3-hydroxy-cis-palm-9-eoyl-[acyl-carrier protein] => H2O + Trans-3-cis-9-palmitoleoyl-[acyl-carrier protein]  (cytosol)

63. Enoyl-[acyl-carrier-protein] reductase (NADH) (n-C16:1), EC 1.3.1.9
   H+ + NADH + Trans-3-cis-9-palmitoleoyl-[acyl-carrier protein] => Cis-hexadec-9-enoyl-[acyl-carrier protein] (n-C16:1) + NAD+  (cytosol)
   Genes: BMW98_RS15255 [WP_090260148_1]

64. Enoyl-[acyl-carrier-protein] reductase (NADPH) (n-C16:1), EC 1.3.1.10
   H+ + NADPH + Trans-3-cis-9-palmitoleoyl-[acyl-carrier protein] => Cis-hexadec-9-enoyl-[acyl-carrier protein] (n-C16:1) + NADP+  (cytosol)
   Genes: BMW98_RS15255 [WP_090260148_1]

65. Fatty-acyl-ACP hydrolase, EC 3.1.2.14
   H2O + Cis-tetradec-7-enoyl-[acyl-carrier protein] (n-C14:1) => Acyl carrier protein + H+ + Tetradecenoate (n-C14:1)  (cytosol)
   Genes: BMW98_RS00550 [WP_090256440_1]

66. Enoyl-[acyl-carrier-protein] reductase (NADPH) (n-C14:1), EC 1.3.1.10
   H+ + NADPH + Trans-3-cis-7-myristoleoyl-[acyl-carrier protein] => NADP+ + Cis-tetradec-7-enoyl-[acyl-carrier protein] (n-C14:1)  (cytosol)
   Genes: BMW98_RS15255 [WP_090260148_1]

67. Enoyl-[acyl-carrier-protein] reductase (NADPH) (n-C12:1), EC 1.3.1.10
   H+ + NADPH + Trans-3-cis-5-dodecenoyl-[acyl-carrier protein] => Cis-dodec-5-enoyl-[acyl-carrier protein] (n-C12:1) + NADP+  (cytosol)
   Genes: BMW98_RS15255 [WP_090260148_1]

68. Enoyl-[acyl-carrier-protein] reductase (NADPH) (n-C8:0), EC 2.3.1.86
   H+ + NADPH + Trans-Oct-2-enoyl-[acyl-carrier protein] => NADP+ + Octanoyl-ACP (n-C8:0ACP)  (cytosol)
   Genes: BMW98_RS15255 [WP_090260148_1]

69. Enoyl-[acyl-carrier-protein] reductase (NADPH) (n-C6:0), EC 2.3.1.86
   H+ + NADPH + Trans-Hex-2-enoyl-[acyl-carrier protein] => Hexanoyl-ACP (n-C6:0ACP) + NADP+  (cytosol)
   Genes: BMW98_RS15255 [WP_090260148_1]

70. Enoyl-[acyl-carrier-protein] reductase (NADPH) (n-C4:0), EC 2.3.1.86
   But-2-enoyl-[acyl-carrier protein] + H+ + NADPH => Butyryl-ACP (n-C4:0ACP) + NADP+  (cytosol)
   Genes: BMW98_RS15255 [WP_090260148_1]

71. D-alanine-D-alanine ligase (reversible), EC 6.3.2.4
   2 D-Alanine + ATP <=> ADP + D-Alanyl-D-alanine + H+ + Phosphate  (cytosol)
   Genes: ddlA [WP_090259280_1]

72. UDP-N-acetylmuramoyl-L-alanyl-D-glutamyl-meso-2,6-diaminopimeloyl-D-alanyl-D-alanine synthetase, EC 6.3.2.10
   D-Alanyl-D-alanine + ATP + UDP-N-acetylmuramoyl-L-alanyl-D-gamma-glutamyl-meso-2,6-diaminopimelate => ADP + H+ + Phosphate + UDP-N-acetylmuramoyl-L-alanyl-D-glutamyl-meso-2,6-diaminopimeloyl-D-alanyl-D-alanine  (cytosol)
   Genes: BMW98_RS19055 [WP_090260890_1]

73. Phospho-N-acetylmuramoyl-pentapeptide-transferase (meso-2,6-diaminopimelate), EC 2.7.8.13
   Undecaprenyl phosphate + UDP-N-acetylmuramoyl-L-alanyl-D-glutamyl-meso-2,6-diaminopimeloyl-D-alanyl-D-alanine => Undecaprenyl-diphospho-N-acetylmuramoyl-L-alanyl-D-glutamyl-meso-2,6-diaminopimeloyl-D-alanyl-D-alanine + UMP  (cytosol)
   Genes: mraY [WP_090261006_1]

74. UDP-N-acetylglucosamine-N-acetylmuramyl-(pentapeptide)pyrophosphoryl-undecaprenol N-acetylglucosamine transferase, EC 2.4.1.227
   UDP-N-acetyl-D-glucosamine + Undecaprenyl-diphospho-N-acetylmuramoyl-L-alanyl-D-glutamyl-meso-2,6-diaminopimeloyl-D-alanyl-D-alanine => H+ + Undecaprenyl-diphospho-N-acetylmuramoyl-(N-acetylglucosamine)-L-ala-D-glu-meso-2,6-diaminopimeloyl-D-ala-D-ala + UDP  (cytosol)
   Genes: WP_090261136.1

75. Fatty-acid-CoA ligase (decanoate transport via vectoral Co-A coupling)
   ATP [cytosol] + CoA [cytosol] + Decanoate (n-C10:0) [periplasm] + H+ [periplasm] => AMP [cytosol] + Decanoyl-CoA (n-C10:0CoA) [cytosol] + H+ [cytosol] + Diphosphate [cytosol]
   Genes: BMW98_RS15515 [WP_090259587_1]

76. Fatty-acid-CoA ligase (dodecanoate transport via vectoral Co-A coupling)
   ATP [cytosol] + CoA [cytosol] + Dodecanoate (n-C12:0) [periplasm] + H+ [periplasm] => AMP [cytosol] + Dodecanoyl-CoA (n-C12:0CoA) [cytosol] + H+ [cytosol] + Diphosphate [cytosol]
   Genes: BMW98_RS15515 [WP_090259587_1]

77. Fatty-acid-CoA ligase (tetradecanoate transport via vectoral Co-A coupling)
   ATP [cytosol] + CoA [cytosol] + H+ [periplasm] + Tetradecanoate (n-C14:0) [periplasm] => AMP [cytosol] + H+ [cytosol] + Diphosphate [cytosol] + Tetradecanoyl-CoA (n-C14:0CoA) [cytosol]
   Genes: BMW98_RS15515 [WP_090259587_1]

78. Fatty-acid-CoA thioesterase (tetradecanoate), EC 3.1.2.2
   H2O + Tetradecanoyl-CoA (n-C14:0CoA) => CoA + H+ + Tetradecanoate (n-C14:0)  (cytosol)
   Genes: BMW98_RS12530 [WP_090258921_1]

79. Fatty-acid-CoA ligase (tetradecenoate transport via vectoral Co-A coupling)
   ATP [cytosol] + CoA [cytosol] + H+ [periplasm] + Tetradecenoate (n-C14:1) [periplasm] => AMP [cytosol] + H+ [cytosol] + Diphosphate [cytosol] + Tetradecenoyl-CoA (n-C14:1CoA) [cytosol]
   Genes: BMW98_RS15515 [WP_090259587_1]

80. Fatty-acid-CoA ligase (hexadecanoate transport via vectoral Co-A coupling)
   ATP [cytosol] + CoA [cytosol] + H+ [periplasm] + Hexadecanoate (n-C16:0) [periplasm] => AMP [cytosol] + H+ [cytosol] + Palmitoyl-CoA (n-C16:0CoA) [cytosol] + Diphosphate [cytosol]
   Genes: BMW98_RS15515 [WP_090259587_1]

81. Fatty-acid-CoA thioesterase (hexadecanoate), EC 3.1.2.22
   H2O + Palmitoyl-CoA (n-C16:0CoA) => CoA + H+ + Hexadecanoate (n-C16:0)  (cytosol)
   Genes: BMW98_RS12530 [WP_090258921_1]

82. Fatty-acid-CoA ligase (hexadecenoate transport via vectoral Co-A coupling)
   ATP [cytosol] + CoA [cytosol] + H+ [periplasm] + Hexadecenoate (n-C16:1) [periplasm] => AMP [cytosol] + H+ [cytosol] + Hexadecenoyl-CoA (n-C16:1CoA) [cytosol] + Diphosphate [cytosol]
   Genes: BMW98_RS15515 [WP_090259587_1]

83. Fatty-acid-CoA thioesterase (hexadecenoate)
   H2O + Hexadecenoyl-CoA (n-C16:1CoA) => CoA + H+ + Hexadecenoate (n-C16:1)  (cytosol)
   Genes: BMW98_RS12530 [WP_090258921_1]

84. Fatty-acid-CoA ligase (octadecanoate transport via vectoral Co-A coupling)
   ATP [cytosol] + CoA [cytosol] + H+ [periplasm] + Octadecanoate (n-C18:0) [periplasm] => AMP [cytosol] + H+ [cytosol] + Diphosphate [cytosol] + Stearoyl-CoA (n-C18:0CoA) [cytosol]
   Genes: BMW98_RS15515 [WP_090259587_1]

85. Fatty-acid-CoA ligase (octadecenoate transport via vectoral Co-A coupling)
   ATP [cytosol] + CoA [cytosol] + H+ [periplasm] + Octadecenoate (n-C18:1) [periplasm] => AMP [cytosol] + H+ [cytosol] + Octadecenoyl-CoA (n-C18:1CoA) [cytosol] + Diphosphate [cytosol]
   Genes: BMW98_RS15515 [WP_090259587_1]

86. Fatty-acid-CoA thioesterase (octadecenoate)
   H2O + Octadecenoyl-CoA (n-C18:1CoA) => CoA + H+ + Octadecenoate (n-C18:1)  (cytosol)

87. Fatty-acid-CoA ligase (hexanoate transport via vectoral Co-A coupling)
   ATP [cytosol] + CoA [cytosol] + H+ [periplasm] + Hexanoate (n-C6:0) [periplasm] => AMP [cytosol] + H+ [cytosol] + Hexanoyl-CoA (n-C6:0CoA) [cytosol] + Diphosphate [cytosol]
   Genes: BMW98_RS15515 [WP_090259587_1]

88. Fatty-acid-CoA ligase (octanoate transport via vectoral Co-A coupling)
   ATP [cytosol] + CoA [cytosol] + H+ [periplasm] + Octanoate (n-C8:0) [periplasm] => AMP [cytosol] + H+ [cytosol] + Octanoyl-CoA (n-C8:0CoA) [cytosol] + Diphosphate [cytosol]
   Genes: BMW98_RS15515 [WP_090259587_1]

89. Glucosamine-1-phosphate N-acetyltransferase, EC 2.3.1.157
   Acetyl-CoA + D-Glucosamine 1-phosphate => N-Acetyl-D-glucosamine 1-phosphate + CoA + H+  (cytosol)
   Genes: BMW98_RS04760 [WP_090257346_1] or BMW98_RS04800 [WP_090257360_1]

90. UDP-N-acetylglucosamine diphosphorylase, EC 2.7.7.23
   N-Acetyl-D-glucosamine 1-phosphate + H+ + UTP => Diphosphate + UDP-N-acetyl-D-glucosamine  (cytosol)
   Genes: BMW98_RS04760 [WP_090257346_1] or BMW98_RS04800 [WP_090257360_1]

91. UDP-N-acetylglucosamine 1-carboxyvinyltransferase, EC 2.5.1.7
   Phosphoenolpyruvate + UDP-N-acetyl-D-glucosamine => Phosphate + UDP-N-acetyl-3-O-(1-carboxyvinyl)-D-glucosamine  (cytosol)
   Genes: murA [WP_090260924_1]

92. UDP-N-acetylenolpyruvoylglucosamine reductase, EC 1.3.1.98
   H+ + NADPH + UDP-N-acetyl-3-O-(1-carboxyvinyl)-D-glucosamine => NADP+ + UDP-N-acetylmuramate  (cytosol)
   Genes: murB [WP_090258621_1]

93. UDP-N-acetylmuramoyl-L-alanine synthetase, EC 6.3.2.8
   L-Alanine + ATP + UDP-N-acetylmuramate => ADP + H+ + Phosphate + UDP-N-acetylmuramoyl-L-alanine  (cytosol)
   Genes: murC [WP_090261002_1]

94. UDP-N-acetylmuramoyl-L-alanyl-D-glutamate synthetase, EC 6.3.2.9
   ATP + D-Glutamate + UDP-N-acetylmuramoyl-L-alanine => ADP + H+ + Phosphate + UDP-N-acetylmuramoyl-L-alanyl-D-glutamate  (cytosol)
   Genes: murD [WP_090261004_1]

95. UDP-N-acetylmuramoyl-L-alanyl-D-glutamyl-meso-2,6-diaminopimelate synthetase, EC 6.3.2.13
   Meso-2,6-Diaminoheptanedioate + ATP + UDP-N-acetylmuramoyl-L-alanyl-D-glutamate => ADP + H+ + Phosphate + UDP-N-acetylmuramoyl-L-alanyl-D-gamma-glutamyl-meso-2,6-diaminopimelate  (cytosol)
   Genes: BMW98_RS19395 [WP_090261008_1]

96. Alpha-D-glucose cytidylyltransferase, EC 2.7.7.33
   CTP + D-Glucose 1-phosphate + H+ <=> Diphosphate + CDP-glucose  (cytosol)

97. CDP glucose 4 6 dehydratase, EC 4.2.1.45
   CDP-glucose => H2O + CDP-4-dehydro-6-deoxy-D-glucose  (cytosol)

98. CDP 4 dehydro 6 deoxyglucose reductase
   H+ + NADH + CDP-4-dehydro-6-deoxy-D-glucose => H2O + NAD+ + CDP-4-dehydro-3-6-dideoxy-D-glucose  (cytosol)

99. CDP abequose synthase
   H+ + NADH + CDP-4-dehydro-3-6-dideoxy-D-glucose => NAD+ + CDP-abequose  (cytosol)

100. Glucose-1-phosphate thymidylyltransferase, EC 2.7.7.24
   DTTP + D-Glucose 1-phosphate + H+ => DTDPglucose + Diphosphate  (cytosol)
   Genes: BMW98_RS01120 [WP_090256552_1] or rfbA [WP_090257247_1]

101. DTDPglucose 4,6-dehydratase, EC 4.2.1.46
   DTDPglucose => DTDP-4-dehydro-6-deoxy-D-glucose + H2O  (cytosol)
   Genes: BMW98_RS01115 [WP_090256551_1] or rfbB [WP_090257249_1]

102. DTDP-4-dehydrorhamnose 3,5-epimerase, EC 5.1.3.13
   DTDP-4-dehydro-6-deoxy-D-glucose => DTDP-4-dehydro-6-deoxy-L-mannose  (cytosol)
   Genes: rfbC [WP_090257427_1]

103. DTDP-4-dehydrorhamnose reductase, EC 1.1.1.133
   DTDP-4-dehydro-6-deoxy-L-mannose + H+ + NADPH => DTDP-L-rhamnose + NADP+  (cytosol)
   Genes: BMW98_RS05550 [WP_090257520_1]

104. UTP-glucose-1-phosphate uridylyltransferase (irreversible), EC 2.7.7.9
   D-Glucose 1-phosphate + H+ + UTP => Diphosphate + UDPglucose  (cytosol)
   Genes: BMW98_RS04800 [WP_090257360_1]

105. UDPglucose 6-dehydrogenase, EC 1.1.1.22
   H2O + 2 NAD+ + UDPglucose => 3 H+ + 2 NADH + UDP-D-glucuronate  (cytosol)
   Genes: BMW98_RS04915 [WP_090257398_1]

106. Glutamine-fructose-6-phosphate transaminase, EC 2.6.1.16
   D-Fructose 6-phosphate + L-Glutamine => D-Glucosamine 6-phosphate + L-Glutamate  (cytosol)
   Genes: glmS [WP_090257591_1]

107. Phosphoglucosamine mutase, EC 5.4.2.10
   D-Glucosamine 1-phosphate <=> D-Glucosamine 6-phosphate  (cytosol)

108. Glutamate racemase, EC 5.1.1.3
   D-Glutamate <=> L-Glutamate  (cytosol)
   Genes: murI [WP_090256361_1]

109. O-antigen Acetyl-Transferase
   Acetyl-CoA + Undecaprenyl diphosphate galactose-rhamnose-mannose-abequose => CoA + Undecaprenyl diphosphate galactose-rhamnose-mannose-abequose-acetyl  (cytosol)

110. Undecaprenyl-diphosphatase
   H2O + Undecaprenyl diphosphate => H+ + Phosphate + Undecaprenyl phosphate  (cytosol)
   Genes: BMW98_RS12140 [WP_090258854_1] or BMW98_RS17185 [WP_090260225_1]

111. Undecaprenyl phosphate 4-amino-4-deoxy L-arabinose synthase
   Undecaprenyl phosphate + Uridine 5''-diphospho-{beta}-4-deoxy-4-amino-L-arabinose => Undecaprenyl phosphate-4-amino-4-deoxy-L-arabinose + UDP  (cytosol)
   Genes: BMW98_RS10805 [WP_090258599_1]

112. Undecaprenyl-diphosphatase (periplasm)
   H2O + Undecaprenyl diphosphate => H+ + Phosphate + Undecaprenyl phosphate  (extracellular space)
   Genes: BMW98_RS12140 [WP_090258854_1]

113. GDP-mannose phyrophosphatase, EC 3.6.1.21
   GDP-D-mannose + H2O => GMP + 2 H+ + D-Mannose 1-phosphate  (cytosol)
   Genes: BMW98_RS08055 [WP_090257987_1]

114. Mannose-1-phosphate guanylyltransferase (GDP), EC 2.7.7.22
   GDP + H+ + D-Mannose 1-phosphate => GDP-D-mannose + Phosphate  (cytosol)
   Genes: BMW98_RS00930 [WP_090256515_1] or BMW98_RS04760 [WP_090257346_1]